Nitrate reduction (assimilation) in Gimesia panareensis

Class: Nitrogen metabolism. Proteins placed by automatic annotation (unreviewed entries).

Other members. Genes: nasD (Enr10x_18880, A0A517Q4N1)
